Pathway: Integrated stress response (ISR) signaling pathway - Neomoorella humiferrea
KEGG pathway mhui04156
Organism: Neomoorella humiferrea (Prokaryotes > Bacteria > Clostridia > Neomoorella)
Genes are placed on KEGG's reference pathway by orthology. The organism may not use every step.
Only part of this genome's gene assignments is listed here.
Class: Cellular Processes > Cell growth and death

[Genes]
dnaK (MHLNE_05930): molecular chaperone DnaK [K04043]
groL (MHLNE_05410): chaperonin GroEL [K04077; EC 5.6.1.7]
